16bestgem Pylaiella littoralis: TCA cycle III (animals)
Organism: Pylaiella littoralis
8 reactions and 26 genes.

1. (S)-Malate hydro-lyase (FUMHYDR-RXN)
   (S)-malate ⇌ fumarate + H2O  (cytosol)
   Genes: (P_littoralis_Contig750_8_1) or (P_littoralis_Contig11_9_2) or (P_littoralis_Contig923_16_5)

2. Beta-ketoglutaric-isocitric carboxylase (ISOCITRATE-DEHYDROGENASE-NAD+-RXN)
   D-threo-isocitrate + NAD+ → 2-oxoglutarate + CO2 + NADH  (cytosol)
   Genes: (P_littoralis_Contig183_81_6) or (P_littoralis_Contig40_62_2)

3. 2-oxoglutarate dehydrogenase complex (2OXOGLUTARATEDEH-RXN)
   2-oxoglutarate + CoA + NAD+ → succinyl-CoA + CO2 + NADH  (cytosol)
   Genes: (P_littoralis_Contig283_75_1) or (P_littoralis_Contig43_225_1 and P_littoralis_Contig43_229_1) or (P_littoralis_Contig15_174_1) or (P_littoralis_Contig627_32_1)

4. Succinate:CoA ligase (ADP-forming) (SUCCCOASYN-RXN)
   succinate + CoA + ATP ⇌ ADP + phosphate + succinyl-CoA  (cytosol)
   Genes: (P_littoralis_Contig1074_11_1) or (P_littoralis_Contig573_34_1)

5. Succinate:CoA ligase (GDP-forming) (SUCCINATE--COA-LIGASE-GDP-FORMING-RXN)
   succinate + GTP + CoA ⇌ succinyl-CoA + GDP + phosphate  (cytosol)
   Genes: (P_littoralis_Contig1074_11_1) or (P_littoralis_Contig573_34_1)

6. (S)-malate:NAD+ oxidoreductase (MALATE-DEH-RXN)
   (S)-malate + NAD+ ⇌ oxaloacetate + NADH + H+  (cytosol)
   Genes: (P_littoralis_Contig23_117_3) or (P_littoralis_Contig548_13_1) or (P_littoralis_Contig36_151_1) or (P_littoralis_Contig65_30_2) or (P_littoralis_Contig543_39_1) or (P_littoralis_Contig36_151_1 and P_littoralis_Contig543_39_1) or (P_littoralis_Contig462_43_5)

7. Citrate oxaloacetate-lyase ((pro-3S)-CH2COO- -> acetyl-CoA) (CITSYN-RXN)
   acetyl-CoA + H2O + oxaloacetate → citrate + CoA + H+  (cytosol)
   Genes: (P_littoralis_Contig301_28_1) or (P_littoralis_Contig67_42_1)

8. succinate dehydrogenase (irreversible) (SUCCINATE-DEHYDROGENASE-UBIQUINONE-RXN)
   a ubiquinone + succinate → a ubiquinol + fumarate  (cytosol)
   Genes: (P_littoralis_Contig1204_7_1) or (P_littoralis_Contig35_190_1) or (P_littoralis_Contig980_15_1) or (P_littoralis_Contig588_37_1) or (P_littoralis_Contig441_36_1 and P_littoralis_Contig441_61_1)

Genes: P_littoralis_Contig283_75_1, P_littoralis_Contig43_225_1, P_littoralis_Contig43_229_1, P_littoralis_Contig15_174_1, P_littoralis_Contig627_32_1, P_littoralis_Contig301_28_1, P_littoralis_Contig67_42_1, P_littoralis_Contig750_8_1, P_littoralis_Contig11_9_2, P_littoralis_Contig923_16_5, P_littoralis_Contig183_81_6, P_littoralis_Contig40_62_2, P_littoralis_Contig23_117_3, P_littoralis_Contig548_13_1, P_littoralis_Contig36_151_1, P_littoralis_Contig65_30_2, P_littoralis_Contig543_39_1, P_littoralis_Contig462_43_5, P_littoralis_Contig1074_11_1, P_littoralis_Contig573_34_1, P_littoralis_Contig1204_7_1, P_littoralis_Contig35_190_1, P_littoralis_Contig980_15_1, P_littoralis_Contig588_37_1, P_littoralis_Contig441_36_1, P_littoralis_Contig441_61_1